One subsystem of EMBL GEMs Leptospira wolffii serovar Khorat str Khorat H2, a genome-scale metabolic model of Leptospira wolffii serovar Khorat str Khorat H2: 3 reactions and 4 genes.
The model file names no subsystems; reactions are grouped by the subsystem or pathway that their identifiers have in BiGG, VMH, KEGG or MetaCyc, so a group may be only a fragment of its pathway.

- H2O + Trans-2-Methylbut-2-enoyl-CoA <-> (S)-3-Hydroxy-2-methylbutyryl-CoA in the cytosol. 2 Methylprop 2 enoyl CoA  2 Methylbut 2 enoyl CoA (EC 4.2.1.17), encoded by WP_016545176.1 or WP_016546830.1.
- NAD+ + (S)-3-Hydroxy-2-methylbutyryl-CoA <-> H+ + NADH + 2-Methyl-3-acetoacetyl-CoA in the cytosol. 3 hydroxyacyl CoA dehydrogenase  2 Methylacetoacetyl CoA (EC 1.1.1.35), encoded by WP_016546273.1.
- CoA + 2-Methyl-3-acetoacetyl-CoA -> Acetyl-CoA + Propanoyl-CoA in the cytosol. 2-Methylacetyl-CoA thiolase (EC 2.3.1.9), encoded by WP_016546020.1.

Genes: WP_016545176.1, WP_016546830.1, WP_016546273.1, WP_016546020.1

Subsystem: Valine, leucine and isoleucine degradation